XMP biosynthesis via de novo pathway in Streptomyces carminius

Class: Purine metabolism. Proteins placed by automatic annotation (unreviewed entries).

Sub-pathway: XMP from IMP
Step 1 of 1: IMP dehydrogenase (EC 1.1.1.205). Genes: guaB (CUT44_26630, A0A2M8LS79)
  IMP + NAD(+) + H2O = XMP + NADH + H(+) [RHEA:11708]
